Pentose phosphate pathway in Methylobacterium aquaticum

Class: Carbohydrate degradation. Proteins placed by automatic annotation (unreviewed entries).

Sub-pathway: D-ribose 5-phosphate from D-ribulose 5-phosphate (non-oxidative stage)
Step 1 of 1: ribose-5-phosphate isomerase (EC 5.3.1.6). Genes: rpiA (Maq22A_c03845, A0A0C6FNL0), rpiA (VP06_32385, A0A0J6RZM9)
  aldehydo-D-ribose 5-phosphate = D-ribulose 5-phosphate [RHEA:14657]

Sub-pathway: D-glyceraldehyde 3-phosphate and beta-D-fructose 6-phosphate from D-ribose 5-phosphate and D-xylulose 5-phosphate (non-oxidative stage)
Step 2 of 3: transaldolase (EC 2.2.1.2). Genes: mipB (Maq22A_c10110, A0A0C6FJN7), tal (VP06_12585, A0A0J6SNI8)
  D-sedoheptulose 7-phosphate + D-glyceraldehyde 3-phosphate = D-erythrose 4-phosphate + beta-D-fructose 6-phosphate [RHEA:17053]

Sub-pathway: D-ribulose 5-phosphate from D-glucose 6-phosphate (oxidative stage)
Step 1 of 3: glucose-6-phosphate dehydrogenase (NADP(+)) (EC 1.1.1.49); glucose-6-phosphate dehydrogenase [NAD(P)(+)] (EC 1.1.1.363). Genes: zwf (Maq22A_c01995, A0A0C6EV37), zwf (Maq22A_c10120, A0A0C6EYL7), zwf (Maq22A_c05950, A0A0C6F873), zwf (VP06_32430, A0A0J6RZJ0), zwf (VP06_29585, A0A0J6S2N1), zwf (VP06_12595, A0A0J6V8D4)
  D-glucose 6-phosphate + NADP(+) = 6-phospho-D-glucono-1,5-lactone + NADPH + H(+) [RHEA:15841]
Step 2 of 3: 6-phosphogluconolactonase (EC 3.1.1.31). Genes: nagB (Maq22A_c10125, A0A0C6FEJ7), pgl (VP06_12600, A0A0J6SNN8)
  6-phospho-D-glucono-1,5-lactone + H2O = 6-phospho-D-gluconate + H(+) [RHEA:12556]

Not placed at a step:
Other members. Genes: gnd (Maq22A_c10115, A0A0C6FRI9), VP06_12590 (A0A0J6SIX5)
